A KEGG organism pathway
Organism: Micromonospora cathayae (Prokaryotes > Bacteria > Actinomycetota > Micromonospora)
Projected from a reference pathway through KEGG orthologs, so not all of it need apply to this organism.
Only part of this genome's gene assignments is listed here.

## Reaction sequence 1 (genes listed for only part of it)
1) Acetyl-CoA + Oxaloacetate <=> Citrate. Citrate + CoA <=> Acetyl-CoA + H2O + Oxaloacetate (R00351, EC 2.3.3.1). Catalysed by citrate synthase: PVK37_08735.
2) Citrate <=> cis-Aconitate. Reaction R01325.
3) cis-Aconitate <=> Isocitrate. Reaction R01900.
4) Isocitrate => Glyoxylate. Isocitrate <=> Succinate + Glyoxylate (R00479, EC 4.1.3.1). Catalysed by isocitrate/methylisocitrate lyase: aceA (PVK37_24660).
5) Acetyl-CoA + Glyoxylate <=> (S)-Malate. (S)-Malate + CoA <=> Acetyl-CoA + H2O + Glyoxylate (R00472, EC 2.3.3.9). Catalysed by malate synthase: aceB (PVK37_24655).
6) (S)-Malate <=> Oxaloacetate. Reaction R00342.

## Further reactions
- Acetyl-CoA => Acetoacetyl-CoA. 2 Acetyl-CoA <=> CoA + Acetoacetyl-CoA (R00238, EC 2.3.1.9). Catalysed by acetyl-CoA C-acetyltransferase: PVK37_11075.
- (2S)-Ethylmalonyl-CoA <=> (2R)-Ethylmalonyl-CoA (R09979, EC 5.1.99.1). Catalysed by methylmalonyl-CoA/ethylmalonyl-CoA epimerase: mce (PVK37_00465).
- (S)-Methylmalonyl-CoA => (R)-Methylmalonyl-CoA. (R)-Methylmalonyl-CoA <=> (S)-Methylmalonyl-CoA (R02765, EC 5.1.99.1). Catalysed by methylmalonyl-CoA/ethylmalonyl-CoA epimerase: mce.
- Glyoxylate + L-Glutamate => 2-Oxoglutarate + Glycine. Glycine + 2-Oxoglutarate <=> Glyoxylate + L-Glutamate (R00372, EC 2.6.1.-). Catalysed by 2-aminoadipate transaminase: PVK37_05565.
- Glyoxylate => Glycine. L-Alanine + Glyoxylate <=> Pyruvate + Glycine (R00369, EC 2.6.1.-). Catalysed by 2-aminoadipate transaminase: PVK37_05565.
- Glycine => Ammonia. Glycine + Tetrahydrofolate + NAD+ <=> 5,10-Methylenetetrahydrofolate + Ammonia + CO2 + NADH + H+ (R01221, EC 1.4.1.27). Catalysed by glycine cleavage system P protein (glycine dehydrogenase): gcvP (PVK37_22240); dihydrolipoyl dehydrogenase: lpdA (PVK37_29155); glycine cleavage system T protein (aminomethyltransferase): gcvT (PVK37_29135); glycine cleavage system H protein: gcvH (PVK37_22285).
- L-Glutamate => L-threo-3-Methylaspartate. L-threo-3-Methylaspartate <=> L-Glutamate (R00262, EC 5.4.99.1). Catalysed by methylaspartate mutase epsilon subunit: PVK37_23625.
- Formate <=> CO2. Formate + NAD+ <=> H+ + CO2 + NADH (R00519, EC 1.17.1.9). Catalysed by formate dehydrogenase major subunit: fdh (PVK37_22385).
- D-Glycerate => 2-Phospho-D-glycerate. D-Glycerate + ATP <=> 2-Phospho-D-glycerate + ADP (R08572, EC 2.7.1.165). Catalysed by glycerate 2-kinase: PVK37_29060.
- Acetate => Acetyl-CoA. ATP + Acetate + CoA <=> AMP + Diphosphate + Acetyl-CoA (R00235, EC 6.2.1.1). Catalysed by acetyl-CoA synthetase: acs (PVK37_08150).
- 4-Hydroxy-2-oxoglutarate <=> Pyruvate + Glyoxylate (R00470, EC 4.1.3.42). Catalysed by 2-dehydro-3-deoxyphosphogluconate aldolase / (4S)-4-hydroxy-2-oxoglutarate aldolase: eda (PVK37_24630).

Name of this pathway: Glyoxylate and dicarboxylate metabolism - Micromonospora cathayae
KEGG pathway mcay00630
Class: Metabolism > Carbohydrate metabolism

## Modules complete in this genome
- Glyoxylate cycle (M00012)
- Glycine cleavage system (M00621)
